Organism: Bartonella kosoyi. Proteins placed by automatic annotation (unreviewed entries).

Sub-pathway: chorismate from D-erythrose 4-phosphate and phosphoenolpyruvate
Step 2 of 7: 3-dehydroquinate synthase (EC 4.2.3.4). Genes: aroB (D1093_01195, A0A5B9CUF9)
  7-phospho-2-dehydro-3-deoxy-D-arabino-heptonate = 3-dehydroquinate + phosphate [RHEA:21968]
Step 3 of 7: 3-dehydroquinate dehydratase (EC 4.2.1.10). Genes: aroQ (D1093_01920, A0A5B9CUU2)
  3-dehydroquinate = 3-dehydroshikimate + H2O [RHEA:21096]
Step 4 of 7: shikimate dehydrogenase (NADP(+)) (EC 1.1.1.25). Genes: aroE (D1093_01370, A0A5B9CVV6)
  shikimate + NADP(+) = 3-dehydroshikimate + NADPH + H(+) [RHEA:17737]
Step 5 of 7: shikimate kinase (EC 2.7.1.71). Genes: aroK (D1093_01190, A0A5B9CUG5)
  shikimate + ATP = 3-phosphoshikimate + ADP + H(+) [RHEA:13121]
Step 6 of 7: 3-phosphoshikimate 1-carboxyvinyltransferase (EC 2.5.1.19). Genes: aroA (D1093_01720, A0A5B9CVM4)
  3-phosphoshikimate + phosphoenolpyruvate = 5-O-(1-carboxyvinyl)-3-phosphoshikimate + phosphate [RHEA:21256]
Step 7 of 7: chorismate synthase (EC 4.2.3.5). Genes: aroC (D1093_04845, A0A5B9CWA6)
  5-O-(1-carboxyvinyl)-3-phosphoshikimate = chorismate + phosphate [RHEA:21020]

Pathway: chorismate biosynthesis (metabolic intermediate biosynthesis) in Bartonella kosoyi.
